MapMan bin: Chromatin organisation > nucleosome remodeling > SWI/SNF chromatin remodeling complexes > plant-specific components > component LUH
Species: Tarenaya hassleriana
Database: MapMan bin assignment (PLAZA 5.0)
Identifier: 12.4.1.3.4
Parent bin: Chromatin organisation > nucleosome remodeling > SWI/SNF chromatin remodeling complexes > plant-specific components

Genes assigned to this bin (7):
THA.LOC104801044, THA.LOC104803821, THA.LOC104804680, THA.LOC104808783, THA.LOC104809014, THA.LOC104815255, THA.LOC104819886
